Organism: Emticicia agri. Proteins placed by automatic annotation (unreviewed entries).

Sub-pathway: phosphatidylethanolamine from CDP-diacylglycerol
Step 2 of 2: phosphatidylserine decarboxylase (EC 4.1.1.65). Genes: psd (EWM59_10865, A0A4Q5M0Q6)
  a 1,2-diacyl-sn-glycero-3-phospho-L-serine + H(+) = a 1,2-diacyl-sn-glycero-3-phosphoethanolamine + CO2 [RHEA:20828]

Pathway: phosphatidylethanolamine biosynthesis (phospholipid metabolism) in Emticicia agri.
